Gap junction - Hirundo rustica (Barn swallow)
KEGG pathway hrt04540
Organism: Hirundo rustica (Barn swallow) (Eukaryotes > Animals > Birds > Passeriformes)
Genes are placed on KEGG's reference pathway by orthology. The organism may not use every step.
Class: Cellular Processes > Cellular community - eukaryotes

## Interactions and regulation (reference wiring, genes placed by orthology)
* Key: -> activation, -| inhibition, => induced expression, =| repressed expression, --- binding, -+- dissociation, ..> indirect effect, -/- lost interaction, ... state change.
* LPAR1/120761440 [LPAR1] is linked to 1-Acyl-sn-glycerol 3-phosphate (relation type not given)
* LPAR1/120761440 [LPAR1] -> GNAI1/GNAI2/GNAI3
* GNAI1/GNAI2/GNAI3 -> HRAS/KRAS/NRAS
* HRAS/KRAS/NRAS -> RAF1
* RAF1 -> MAP2K1/MAP2K2
* MAP2K1/MAP2K2 -> MAPK1
* MAPK1 -| GJA1/GJD2/120747980 [GJD2] (phosphorylation)
* GJA1/GJD2/120747980 [GJD2] --- GJA1/GJD2/120747980 [GJD2]; TJP1
* GJA1 --- GJA1
* EGF group (EGF, PDGFA, PDGFB, PDGFD, PDGFC) -> EGFR/PDGFRA/PDGFRB
* EGFR/PDGFRA/PDGFRB -> GRB2; SRC
* GRB2 -> SOS1/SOS2/120748297 [SOS]
* SOS1/SOS2/120748297 [SOS] -> HRAS/KRAS/NRAS
* SRC -> MAP3K2
* SRC ..> GJA1/GJD2/120747980 [GJD2]
* MAP3K2 -> MAP2K5
* GJA1 --- TUBAL3 group (TUBAL3, TUBA8, TUBA1A, 120754853 [TUBA], 120754957 [TUBA], 120757006 [TUBA], 120762739 [TUBA], 120764463 [TUBA], 120764465 [TUBA]); TUBB6 group (TUBB6, TUBB3, TUBB1, TUBB4B, 120750287 [TUBB], 120751773 [TUBB])
* ADRB1 is linked to L-Noradrenaline (relation type not given)
* ADRB1 -> GNAS
* GNAS -> ADCY1 group (ADCY1, ADCY2, ADCY5, ADCY6, ADCY7, ADCY8, ADCY9)
* ADCY1 group is linked to PRKACB via 3',5'-Cyclic AMP
* PRKACB ..> GJA1/GJD2/120747980 [GJD2]
* CDK1 -| GJA1/GJD2/120747980 [GJD2] (phosphorylation)
* DRD1 is linked to Dopamine (relation type not given)
* DRD1 -> GNAS
* DRD2 is linked to Dopamine (relation type not given)
* DRD2 -> GNAI1/GNAI2/GNAI3
* GNAI1/GNAI2/GNAI3 -| ADCY1 group
* HTR2A/HTR2B/120762079 [HTR2] is linked to Serotonin (relation type not given)
* HTR2A/HTR2B/120762079 [HTR2] -> GNA11/120764798 [GNAQ]
* GNA11/120764798 [GNAQ] -> PLCB3/PLCB2/120751182 [PLCB]
* PLCB3/PLCB2/120751182 [PLCB] is linked to PRKCA/PRKCB via Diacylglycerol
* PLCB3/PLCB2/120751182 [PLCB] is linked to ITPR1/ITPR2/ITPR3 via D-myo-Inositol 1,4,5-trisphosphate
* PRKCA/PRKCB ..> GJA1/GJD2/120747980 [GJD2]
* ITPR1/ITPR2/ITPR3 is linked to PRKCA/PRKCB via Calcium cation
* GRM1/GRM5 is linked to L-Glutamate (relation type not given)
* GRM1/GRM5 -> GNA11/120764798 [GNAQ]
* GUCY1A2 group (GUCY1A2, GUCY1A1, GUCY1B1, 120757399 [GUCY1B]) is linked to PRKG1/PRKG2 via 3',5'-Cyclic GMP
* GUCY1A2 group is linked to Nitric oxide (relation type not given)
* PRKG1/PRKG2 ..> GJA1/GJD2/120747980 [GJD2]

## Genes
* CDK1 (120755694): cyclin-dependent kinase 1 [K02087; EC 2.7.11.22, 2.7.11.23]
* PRKCA (120760797): protein kinase C alpha type isoform X1 [K02677; EC 2.7.11.13]
* HRAS (120753590): GTPase HRas [K02833]
* 120748297: son of sevenless homolog 2-like [K03099]
* SOS1 (120750235): son of sevenless homolog 1 isoform X1 [K03099]
* SOS2 (120754130): LOW QUALITY PROTEIN: son of sevenless homolog 2 [K03099]
* ADRB1 (120756180): beta-1 adrenergic receptor [K04141]
* DRD1 (120759110): D(1A) dopamine receptor [K04144]
* DRD2 (120762648): D(2) dopamine receptor isoform X1 [K04145]
* HTR2A (120749563): 5-hydroxytryptamine receptor 2A [K04157]
* HTR2B (120757008): 5-hydroxytryptamine receptor 2B [K04157]
* 120762079: 5-hydroxytryptamine receptor 2A isoform X1 [K04157]
* 120761440: lysophosphatidic acid receptor 3-like [K04289]
* LPAR1 (120765520): lysophosphatidic acid receptor 1 [K04289]
* PRKACB (120756314): cAMP-dependent protein kinase catalytic subunit beta isoform X1 [K04345; EC 2.7.11.11]
* EGF (120753452): pro-epidermal growth factor isoform X1 [K04357]
* PDGFA (120759459): platelet-derived growth factor subunit A isoform X1 [K04359]
* EGFR (120750050): epidermal growth factor receptor isoform X1 [K04361; EC 2.7.10.1]
* PDGFRA (120753384): platelet-derived growth factor receptor alpha [K04363; EC 2.7.10.1]
* GRB2 (120760930): growth factor receptor-bound protein 2 [K04364]
* RAF1 (120758250): RAF proto-oncogene serine/threonine-protein kinase isoform X1 [K04366; EC 2.7.11.1]
* MAP2K1 (120758598): dual specificity mitogen-activated protein kinase kinase 1 [K04368; EC 2.7.12.2]
* MAP2K2 (120763546): dual specificity mitogen-activated protein kinase kinase 2 [K04369; EC 2.7.12.2]
* MAPK1 (120760754): mitogen-activated protein kinase 1 [K04371; EC 2.7.11.24]
* MAP3K2 (120755028): mitogen-activated protein kinase kinase kinase 2 isoform X1 [K04420; EC 2.7.11.25]
* MAP2K5 (120758735): dual specificity mitogen-activated protein kinase kinase 5 isoform X1 [K04463; EC 2.7.12.2]
* GRM1 (120750107): LOW QUALITY PROTEIN: metabotropic glutamate receptor 1 [K04603]
* GRM5 (120749105): metabotropic glutamate receptor 5 isoform X1 [K04604]
* GNAI1 (120751481): guanine nucleotide-binding protein G(i) subunit alpha [K04630]
* GNAI2 (120758216): guanine nucleotide-binding protein G(i) subunit alpha [K04630]
* GNAI3 (120762841): guanine nucleotide-binding protein G(i) subunit alpha [K04630]
* GNAS (120759928): guanine nucleotide-binding protein G(s) subunit alpha [K04632]
* 120764798: guanine nucleotide-binding protein G(q) subunit alpha [K04634]
* GNA11 (120763365): guanine nucleotide-binding protein subunit alpha-11 [K04635]
* ITPR1 (120758348): inositol 1,4,5-trisphosphate receptor type 1 [K04958]
* ITPR2 (120751508): inositol 1,4,5-triphosphate receptor type 2 [K04959]
* ITPR3 (120762731): inositol 1,4,5-triphosphate receptor type 3 [K04960]
* PDGFRB (120759145): platelet-derived growth factor receptor beta [K05089; EC 2.7.10.1]
* PDGFD (120749255): platelet-derived growth factor D isoform X1 [K05450]
* PDGFC (120752838): platelet-derived growth factor C [K05450]
* TJP1 (120758914): tight junction protein ZO-1 isoform X1 [K05701]
* SRC (120760123): proto-oncogene tyrosine-protein kinase Src isoform X1 [K05704; EC 2.7.10.2]
* PLCB3 (120747796): 1-phosphatidylinositol 4,5-bisphosphate phosphodiesterase beta-3 [K05858; EC 3.1.4.11]
* 120751182: 1-phosphatidylinositol 4,5-bisphosphate phosphodiesterase beta-1 isoform X1 [K05858; EC 3.1.4.11]
* PLCB2 (120753689): 1-phosphatidylinositol 4,5-bisphosphate phosphodiesterase beta-2 isoform X1 [K05858; EC 3.1.4.11]
* GJA1 (120749968): gap junction alpha-1 protein [K07372]
* 120747980: gap junction delta-2 protein [K07373]
* GJD2 (120754078): gap junction delta-2 protein [K07373]
* TUBAL3 (120751692): tubulin alpha chain-like 3 [K07374]
* TUBA8 (120752423): tubulin alpha-8 chain isoform X1 [K07374]
* 120754853: tubulin alpha-4A chain-like [K07374]
* 120754957: tubulin alpha-5 chain [K07374]
* 120757006: tubulin alpha-3 chain-like isoform X1 [K07374]
* 120762739: tubulin alpha-8 chain [K07374]
* 120764463: tubulin alpha-1B chain [K07374]
* TUBA1A (120764464): tubulin alpha-1A chain [K07374]
* 120764465: tubulin alpha-1C chain [K07374]
* 120750287: tubulin beta [K07375]
* TUBB6 (120751237): tubulin beta [K07375]
* 120751773: tubulin beta [K07375]
* TUBB3 (120757908): tubulin beta [K07375]
* TUBB1 (120760196): tubulin beta [K07375]
* TUBB4B (120761639): tubulin beta [K07375]
* PRKG1 (120755631): cGMP-dependent protein kinase 1 isoform X1 [K07376; EC 2.7.11.12]
* KRAS (120751789): GTPase KRas [K07827]
* NRAS (120762833): GTPase NRas [K07828]
* ADCY1 (120758617): adenylate cyclase type 1 [K08041; EC 4.6.1.1]
* ADCY2 (120758559): adenylate cyclase type 2 [K08042; EC 4.6.1.1]
* ADCY5 (120754848): adenylate cyclase type 5 [K08045; EC 4.6.1.1]
* ADCY6 (120764420): adenylate cyclase type 6 [K08046; EC 4.6.1.1]
* ADCY7 (120757744): adenylate cyclase type 7 isoform X1 [K08047; EC 4.6.1.1]
* ADCY8 (120751558): adenylate cyclase type 8 isoform X1 [K08048; EC 4.6.1.1]
* ADCY9 (120759456): adenylate cyclase type 9 isoform X1 [K08049; EC 4.6.1.1]
* GUCY1A2 (120748529): LOW QUALITY PROTEIN: guanylate cyclase soluble subunit alpha-2 [K12318; EC 4.6.1.2]
* GUCY1A1 (120753479): guanylate cyclase soluble subunit alpha-1 [K12318; EC 4.6.1.2]
* GUCY1B1 (120753480): guanylate cyclase soluble subunit beta-1 [K12319; EC 4.6.1.2]
* 120757399: guanylate cyclase soluble subunit beta-2-like isoform X1 [K12319; EC 4.6.1.2]
* PDGFB (120752068): platelet-derived growth factor subunit B [K17386]
* PRKG2 (120753398): cGMP-dependent protein kinase 2 isoform X1 [K19477; EC 2.7.11.12]
* PRKCB (120759616): protein kinase C beta type isoform X1 [K19662; EC 2.7.11.13]
